# Thecc1EG035212 targets (part 2 of 2)

Organism: Theobroma cacao
Source: PlantRegMap
Method: promoter scan with the factor's binding motif, no further support

Genes with the motif in their promoter, continued:
Thecc1EG022191, Thecc1EG022204, Thecc1EG022233, Thecc1EG022276, Thecc1EG022301, Thecc1EG022314, Thecc1EG022342, Thecc1EG022344, Thecc1EG022373, Thecc1EG022394, Thecc1EG022415, Thecc1EG022420, Thecc1EG022422, Thecc1EG022473, Thecc1EG022493, Thecc1EG022498, Thecc1EG022502, Thecc1EG022575, Thecc1EG022597, Thecc1EG022617, Thecc1EG022620, Thecc1EG022632, Thecc1EG022645, Thecc1EG022654, Thecc1EG022662,
Thecc1EG022696, Thecc1EG022705, Thecc1EG022727, Thecc1EG022736, Thecc1EG022818, Thecc1EG022831, Thecc1EG022876, Thecc1EG022922, Thecc1EG022958, Thecc1EG023043, Thecc1EG023050, Thecc1EG023093, Thecc1EG023101, Thecc1EG023381, Thecc1EG023606, Thecc1EG023799, Thecc1EG023805, Thecc1EG023887, Thecc1EG023924, Thecc1EG023960, Thecc1EG024014, Thecc1EG024052, Thecc1EG024073, Thecc1EG024156, Thecc1EG024170,
Thecc1EG024183, Thecc1EG024202, Thecc1EG024235, Thecc1EG024311, Thecc1EG024360, Thecc1EG024364, Thecc1EG024379, Thecc1EG024387, Thecc1EG024417, Thecc1EG024420, Thecc1EG024480, Thecc1EG024518, Thecc1EG024525, Thecc1EG024527, Thecc1EG024554, Thecc1EG024555, Thecc1EG024558, Thecc1EG024585, Thecc1EG024688, Thecc1EG024712, Thecc1EG024732, Thecc1EG024735, Thecc1EG024742, Thecc1EG024801, Thecc1EG024828,
Thecc1EG024845, Thecc1EG024852, Thecc1EG024877, Thecc1EG024880, Thecc1EG024883, Thecc1EG024934, Thecc1EG024941, Thecc1EG024954, Thecc1EG024971, Thecc1EG024972, Thecc1EG024990, Thecc1EG025007, Thecc1EG025074, Thecc1EG025084, Thecc1EG025086, Thecc1EG025134, Thecc1EG025155, Thecc1EG025159, Thecc1EG025200, Thecc1EG025224, Thecc1EG025226, Thecc1EG025243, Thecc1EG025251, Thecc1EG025265, Thecc1EG025282,
Thecc1EG025359, Thecc1EG025392, Thecc1EG025421, Thecc1EG025436, Thecc1EG025446, Thecc1EG025465, Thecc1EG025472, Thecc1EG025483, Thecc1EG025490, Thecc1EG025497, Thecc1EG025509, Thecc1EG025535, Thecc1EG025547, Thecc1EG025556, Thecc1EG025569, Thecc1EG025571, Thecc1EG025664, Thecc1EG025683, Thecc1EG025728, Thecc1EG025756, Thecc1EG025757, Thecc1EG025764, Thecc1EG025766, Thecc1EG025771, Thecc1EG025804,
Thecc1EG025807, Thecc1EG025808, Thecc1EG025825, Thecc1EG025841, Thecc1EG025850, Thecc1EG025910, Thecc1EG025923, Thecc1EG025925, Thecc1EG025948, Thecc1EG025957, Thecc1EG025960, Thecc1EG026000, Thecc1EG026014, Thecc1EG026026, Thecc1EG026070, Thecc1EG026078, Thecc1EG026092, Thecc1EG026097, Thecc1EG026125, Thecc1EG026176, Thecc1EG026181, Thecc1EG026184, Thecc1EG026189, Thecc1EG026198, Thecc1EG026201,
Thecc1EG026231, Thecc1EG026253, Thecc1EG026261, Thecc1EG026303, Thecc1EG026310, Thecc1EG026320, Thecc1EG026335, Thecc1EG026340, Thecc1EG026353, Thecc1EG026389, Thecc1EG026390, Thecc1EG026397, Thecc1EG026398, Thecc1EG026451, Thecc1EG026460, Thecc1EG026464, Thecc1EG026465, Thecc1EG026466, Thecc1EG026468, Thecc1EG026494, Thecc1EG026520, Thecc1EG026533, Thecc1EG026534, Thecc1EG026538, Thecc1EG026549,
Thecc1EG026550, Thecc1EG026555, Thecc1EG026558, Thecc1EG026559, Thecc1EG026585, Thecc1EG026586, Thecc1EG026592, Thecc1EG026635, Thecc1EG026636, Thecc1EG026652, Thecc1EG026711, Thecc1EG026730, Thecc1EG026732, Thecc1EG026743, Thecc1EG026744, Thecc1EG026750, Thecc1EG026790, Thecc1EG026796, Thecc1EG026797, Thecc1EG026805, Thecc1EG026814, Thecc1EG026822, Thecc1EG026855, Thecc1EG026863, Thecc1EG026881,
Thecc1EG026896, Thecc1EG026903, Thecc1EG026930, Thecc1EG026943, Thecc1EG026965, Thecc1EG026981, Thecc1EG026988, Thecc1EG027032, Thecc1EG027048, Thecc1EG027087, Thecc1EG027120, Thecc1EG027159, Thecc1EG027167, Thecc1EG027169, Thecc1EG027187, Thecc1EG027349, Thecc1EG027357, Thecc1EG027482, Thecc1EG027547, Thecc1EG027551, Thecc1EG027600, Thecc1EG027633, Thecc1EG027730, Thecc1EG027732, Thecc1EG027748,
Thecc1EG027750, Thecc1EG027763, Thecc1EG027779, Thecc1EG027780, Thecc1EG027831, Thecc1EG028021, Thecc1EG028040, Thecc1EG028044, Thecc1EG028131, Thecc1EG028259, Thecc1EG028287, Thecc1EG028293, Thecc1EG028322, Thecc1EG028359, Thecc1EG028419, Thecc1EG028423, Thecc1EG028434, Thecc1EG028476, Thecc1EG028564, Thecc1EG028575, Thecc1EG028633, Thecc1EG028643, Thecc1EG028677, Thecc1EG028679, Thecc1EG028680,
Thecc1EG028683, Thecc1EG028688, Thecc1EG028712, Thecc1EG028731, Thecc1EG028747, Thecc1EG028749, Thecc1EG028770, Thecc1EG028775, Thecc1EG028810, Thecc1EG028828, Thecc1EG028860, Thecc1EG028861, Thecc1EG028876, Thecc1EG028884, Thecc1EG028891, Thecc1EG028897, Thecc1EG028901, Thecc1EG028912, Thecc1EG028922, Thecc1EG028941, Thecc1EG028947, Thecc1EG028963, Thecc1EG028971, Thecc1EG028983, Thecc1EG029022,
Thecc1EG029054, Thecc1EG029066, Thecc1EG029084, Thecc1EG029104, Thecc1EG029110, Thecc1EG029128, Thecc1EG029129, Thecc1EG029141, Thecc1EG029154, Thecc1EG029159, Thecc1EG029184, Thecc1EG029204, Thecc1EG029209, Thecc1EG029218, Thecc1EG029239, Thecc1EG029241, Thecc1EG029248, Thecc1EG029249, Thecc1EG029255, Thecc1EG029263, Thecc1EG029278, Thecc1EG029282, Thecc1EG029285, Thecc1EG029295, Thecc1EG029312,
Thecc1EG029316, Thecc1EG029331, Thecc1EG029333, Thecc1EG029341, Thecc1EG029360, Thecc1EG029371, Thecc1EG029382, Thecc1EG029386, Thecc1EG029397, Thecc1EG029404, Thecc1EG029417, Thecc1EG029429, Thecc1EG029430, Thecc1EG029439, Thecc1EG029454, Thecc1EG029459, Thecc1EG029481, Thecc1EG029500, Thecc1EG029559, Thecc1EG029573, Thecc1EG029589, Thecc1EG029592, Thecc1EG029594, Thecc1EG029600, Thecc1EG029601,
Thecc1EG029611, Thecc1EG029618, Thecc1EG029622, Thecc1EG029623, Thecc1EG029637, Thecc1EG029645, Thecc1EG029651, Thecc1EG029670, Thecc1EG029677, Thecc1EG029685, Thecc1EG029707, Thecc1EG029715, Thecc1EG029734, Thecc1EG029743, Thecc1EG029744, Thecc1EG029762, Thecc1EG029763, Thecc1EG029764, Thecc1EG029765, Thecc1EG029767, Thecc1EG029768, Thecc1EG029778, Thecc1EG029787, Thecc1EG029790, Thecc1EG029800,
Thecc1EG029808, Thecc1EG029813, Thecc1EG029816, Thecc1EG029821, Thecc1EG029822, Thecc1EG029825, Thecc1EG029827, Thecc1EG029849, Thecc1EG029861, Thecc1EG029863, Thecc1EG029868, Thecc1EG029871, Thecc1EG029881, Thecc1EG029896, Thecc1EG029900, Thecc1EG029916, Thecc1EG029927, Thecc1EG029946, Thecc1EG029952, Thecc1EG029955, Thecc1EG029956, Thecc1EG029985, Thecc1EG029996, Thecc1EG030021, Thecc1EG030056,
Thecc1EG030057, Thecc1EG030068, Thecc1EG030105, Thecc1EG030125, Thecc1EG030128, Thecc1EG030139, Thecc1EG030141, Thecc1EG030142, Thecc1EG030163, Thecc1EG030170, Thecc1EG030219, Thecc1EG030268, Thecc1EG030276, Thecc1EG030299, Thecc1EG030303, Thecc1EG030322, Thecc1EG030326, Thecc1EG030331, Thecc1EG030340, Thecc1EG030343, Thecc1EG030356, Thecc1EG030361, Thecc1EG030375, Thecc1EG030392, Thecc1EG030401,
Thecc1EG030403, Thecc1EG030420, Thecc1EG030435, Thecc1EG030448, Thecc1EG030481, Thecc1EG030492, Thecc1EG030525, Thecc1EG030526, Thecc1EG030528, Thecc1EG030529, Thecc1EG030532, Thecc1EG030535, Thecc1EG030546, Thecc1EG030576, Thecc1EG030585, Thecc1EG030625, Thecc1EG030626, Thecc1EG030733, Thecc1EG030760, Thecc1EG030779, Thecc1EG030784, Thecc1EG030804, Thecc1EG030823, Thecc1EG030826, Thecc1EG030839,
Thecc1EG030878, Thecc1EG030879, Thecc1EG030883, Thecc1EG030898, Thecc1EG030905, Thecc1EG030921, Thecc1EG030958, Thecc1EG030959, Thecc1EG030977, Thecc1EG030978, Thecc1EG031065, Thecc1EG031067, Thecc1EG031069, Thecc1EG031070, Thecc1EG031105, Thecc1EG031111, Thecc1EG031119, Thecc1EG031135, Thecc1EG031177, Thecc1EG031184, Thecc1EG031288, Thecc1EG031299, Thecc1EG031301, Thecc1EG031313, Thecc1EG031319,
Thecc1EG031324, Thecc1EG031339, Thecc1EG031353, Thecc1EG031357, Thecc1EG031363, Thecc1EG031369, Thecc1EG031413, Thecc1EG031438, Thecc1EG031480, Thecc1EG031481, Thecc1EG031489, Thecc1EG031501, Thecc1EG031534, Thecc1EG031547, Thecc1EG031575, Thecc1EG031576, Thecc1EG031596, Thecc1EG031603, Thecc1EG031608, Thecc1EG031619, Thecc1EG031621, Thecc1EG031642, Thecc1EG031674, Thecc1EG031680, Thecc1EG031708,
Thecc1EG031710, Thecc1EG031745, Thecc1EG031765, Thecc1EG031770, Thecc1EG031784, Thecc1EG031793, Thecc1EG031825, Thecc1EG031843, Thecc1EG031867, Thecc1EG031872, Thecc1EG031876, Thecc1EG031878, Thecc1EG031904, Thecc1EG031941, Thecc1EG032011, Thecc1EG032076, Thecc1EG032130, Thecc1EG032231, Thecc1EG032255, Thecc1EG032259, Thecc1EG032266, Thecc1EG032267, Thecc1EG032349, Thecc1EG032386, Thecc1EG032389,
Thecc1EG032394, Thecc1EG032395, Thecc1EG032420, Thecc1EG032445, Thecc1EG032467, Thecc1EG032571, Thecc1EG032624, Thecc1EG032630, Thecc1EG032663, Thecc1EG032920, Thecc1EG033028, Thecc1EG033029, Thecc1EG033045, Thecc1EG033100, Thecc1EG033233, Thecc1EG033355, Thecc1EG033446, Thecc1EG033455, Thecc1EG033458, Thecc1EG033459, Thecc1EG033480, Thecc1EG033497, Thecc1EG033511, Thecc1EG033602, Thecc1EG033643,
Thecc1EG033653, Thecc1EG033778, Thecc1EG033780, Thecc1EG033795, Thecc1EG033799, Thecc1EG033834, Thecc1EG033866, Thecc1EG033907, Thecc1EG033909, Thecc1EG033934, Thecc1EG033972, Thecc1EG033990, Thecc1EG033998, Thecc1EG034020, Thecc1EG034021, Thecc1EG034044, Thecc1EG034046, Thecc1EG034073, Thecc1EG034092, Thecc1EG034131, Thecc1EG034159, Thecc1EG034169, Thecc1EG034185, Thecc1EG034191, Thecc1EG034200,
Thecc1EG034202, Thecc1EG034203, Thecc1EG034217, Thecc1EG034218, Thecc1EG034237, Thecc1EG034251, Thecc1EG034256, Thecc1EG034270, Thecc1EG034276, Thecc1EG034280, Thecc1EG034285, Thecc1EG034290, Thecc1EG034292, Thecc1EG034312, Thecc1EG034314, Thecc1EG034318, Thecc1EG034338, Thecc1EG034339, Thecc1EG034351, Thecc1EG034382, Thecc1EG034415, Thecc1EG034422, Thecc1EG034432, Thecc1EG034433, Thecc1EG034470,
Thecc1EG034471, Thecc1EG034478, Thecc1EG034495, Thecc1EG034498, Thecc1EG034499, Thecc1EG034508, Thecc1EG034512, Thecc1EG034570, Thecc1EG034571, Thecc1EG034598, Thecc1EG034600, Thecc1EG034605, Thecc1EG034629, Thecc1EG034645, Thecc1EG034652, Thecc1EG034705, Thecc1EG034709, Thecc1EG034722, Thecc1EG034766, Thecc1EG034767, Thecc1EG034772, Thecc1EG034801, Thecc1EG034813, Thecc1EG034814, Thecc1EG034818,
Thecc1EG034820, Thecc1EG034834, Thecc1EG034846, Thecc1EG034847, Thecc1EG034877, Thecc1EG034878, Thecc1EG034881, Thecc1EG034882, Thecc1EG034883, Thecc1EG034920, Thecc1EG034939, Thecc1EG035018, Thecc1EG035080, Thecc1EG035081, Thecc1EG035083, Thecc1EG035115, Thecc1EG035130, Thecc1EG035142, Thecc1EG035173, Thecc1EG035192, Thecc1EG035202, Thecc1EG035213, Thecc1EG035216, Thecc1EG035218, Thecc1EG035250,
Thecc1EG035251, Thecc1EG035253, Thecc1EG035273, Thecc1EG035274, Thecc1EG035283, Thecc1EG035296, Thecc1EG035331, Thecc1EG035356, Thecc1EG035392, Thecc1EG035404, Thecc1EG035407, Thecc1EG035449, Thecc1EG035456, Thecc1EG035458, Thecc1EG035475, Thecc1EG035488, Thecc1EG035493, Thecc1EG035501, Thecc1EG035504, Thecc1EG035515, Thecc1EG035566, Thecc1EG035625, Thecc1EG035629, Thecc1EG035632, Thecc1EG035633,
Thecc1EG035671, Thecc1EG035678, Thecc1EG035703, Thecc1EG036007, Thecc1EG036011, Thecc1EG036012, Thecc1EG036028, Thecc1EG036157, Thecc1EG036160, Thecc1EG036233, Thecc1EG036236, Thecc1EG036295, Thecc1EG036327, Thecc1EG036352, Thecc1EG036365, Thecc1EG036376, Thecc1EG036387, Thecc1EG036408, Thecc1EG036409, Thecc1EG036468, Thecc1EG036509, Thecc1EG036523, Thecc1EG036541, Thecc1EG036562, Thecc1EG036579,
Thecc1EG036631, Thecc1EG036641, Thecc1EG036727, Thecc1EG036729, Thecc1EG036730, Thecc1EG036757, Thecc1EG036766, Thecc1EG036774, Thecc1EG036781, Thecc1EG036795, Thecc1EG036801, Thecc1EG036807, Thecc1EG036809, Thecc1EG036818, Thecc1EG036829, Thecc1EG036835, Thecc1EG036836, Thecc1EG036844, Thecc1EG036871, Thecc1EG036877, Thecc1EG036902, Thecc1EG036910, Thecc1EG036926, Thecc1EG036959, Thecc1EG036992,
Thecc1EG036994, Thecc1EG037002, Thecc1EG037020, Thecc1EG037026, Thecc1EG037030, Thecc1EG037057, Thecc1EG037061, Thecc1EG037073, Thecc1EG037083, Thecc1EG037084, Thecc1EG037096, Thecc1EG037097, Thecc1EG037109, Thecc1EG037131, Thecc1EG037138, Thecc1EG037139, Thecc1EG037158, Thecc1EG037159, Thecc1EG037169, Thecc1EG037181, Thecc1EG037182, Thecc1EG037194, Thecc1EG037196, Thecc1EG037199, Thecc1EG037208,
Thecc1EG037229, Thecc1EG037238, Thecc1EG037246, Thecc1EG037247, Thecc1EG037255, Thecc1EG037260, Thecc1EG037261, Thecc1EG037262, Thecc1EG037269, Thecc1EG037270, Thecc1EG037278, Thecc1EG037281, Thecc1EG037282, Thecc1EG037291, Thecc1EG037295, Thecc1EG037307, Thecc1EG037332, Thecc1EG037339, Thecc1EG037341, Thecc1EG037356, Thecc1EG037368, Thecc1EG037379, Thecc1EG037384, Thecc1EG037395, Thecc1EG037436,
Thecc1EG037470, Thecc1EG037494, Thecc1EG037496, Thecc1EG037497, Thecc1EG037501, Thecc1EG037504, Thecc1EG037514, Thecc1EG037537, Thecc1EG037539, Thecc1EG037549, Thecc1EG037585, Thecc1EG037600, Thecc1EG037627, Thecc1EG037639, Thecc1EG037641, Thecc1EG037680, Thecc1EG037713, Thecc1EG037730, Thecc1EG037737, Thecc1EG037742, Thecc1EG037751, Thecc1EG037753, Thecc1EG037756, Thecc1EG037757, Thecc1EG037789,
Thecc1EG037815, Thecc1EG037817, Thecc1EG037818, Thecc1EG037824, Thecc1EG037825, Thecc1EG037831, Thecc1EG037837, Thecc1EG037853, Thecc1EG037855, Thecc1EG037861, Thecc1EG037876, Thecc1EG037882, Thecc1EG037885, Thecc1EG037914, Thecc1EG037931, Thecc1EG037943, Thecc1EG037956, Thecc1EG037961, Thecc1EG038001, Thecc1EG038017, Thecc1EG038019, Thecc1EG038029, Thecc1EG038030, Thecc1EG038048, Thecc1EG038055,
Thecc1EG038056, Thecc1EG038060, Thecc1EG038070, Thecc1EG038092, Thecc1EG038093, Thecc1EG038095, Thecc1EG038096, Thecc1EG038105, Thecc1EG038108, Thecc1EG038111, Thecc1EG038127, Thecc1EG038129, Thecc1EG038147, Thecc1EG038156, Thecc1EG038165, Thecc1EG038179, Thecc1EG038180, Thecc1EG038193, Thecc1EG038199, Thecc1EG038204, Thecc1EG038239, Thecc1EG038275, Thecc1EG038282, Thecc1EG038296, Thecc1EG038329,
Thecc1EG038352, Thecc1EG038359, Thecc1EG038367, Thecc1EG038368, Thecc1EG038398, Thecc1EG038405, Thecc1EG038406, Thecc1EG038413, Thecc1EG038424, Thecc1EG038452, Thecc1EG038489, Thecc1EG038499, Thecc1EG038506, Thecc1EG038519, Thecc1EG038597, Thecc1EG038613, Thecc1EG038650, Thecc1EG038807, Thecc1EG038873, Thecc1EG038916, Thecc1EG038936, Thecc1EG038944, Thecc1EG039194, Thecc1EG039201, Thecc1EG039298,
Thecc1EG039314, Thecc1EG039316, Thecc1EG039383, Thecc1EG039384, Thecc1EG039428, Thecc1EG039452, Thecc1EG039515, Thecc1EG039538, Thecc1EG039595, Thecc1EG039682, Thecc1EG039691, Thecc1EG039745, Thecc1EG039768, Thecc1EG039796, Thecc1EG039880, Thecc1EG039895, Thecc1EG040034, Thecc1EG040115, Thecc1EG040179, Thecc1EG040255, Thecc1EG040256, Thecc1EG040285, Thecc1EG040304, Thecc1EG040312, Thecc1EG040335,
Thecc1EG040402, Thecc1EG040439, Thecc1EG040458, Thecc1EG040483, Thecc1EG040521, Thecc1EG040570, Thecc1EG040641, Thecc1EG040662, Thecc1EG040677, Thecc1EG040682, Thecc1EG040701, Thecc1EG040713, Thecc1EG040721, Thecc1EG040733, Thecc1EG040746, Thecc1EG040768, Thecc1EG040769, Thecc1EG040789, Thecc1EG040797, Thecc1EG040832, Thecc1EG040833, Thecc1EG040873, Thecc1EG040880, Thecc1EG040892, Thecc1EG040901,
Thecc1EG040932, Thecc1EG040933, Thecc1EG040960, Thecc1EG040982, Thecc1EG040991, Thecc1EG041051, Thecc1EG041053, Thecc1EG041055, Thecc1EG041094, Thecc1EG041133, Thecc1EG041136, Thecc1EG041168, Thecc1EG041174, Thecc1EG041217, Thecc1EG041279, Thecc1EG041288, Thecc1EG041300, Thecc1EG041339, Thecc1EG041351, Thecc1EG041359, Thecc1EG041382, Thecc1EG041444, Thecc1EG041452, Thecc1EG041474, Thecc1EG041475,
Thecc1EG041496, Thecc1EG041526, Thecc1EG041535, Thecc1EG041565, Thecc1EG041566, Thecc1EG041605, Thecc1EG041612, Thecc1EG041616, Thecc1EG041628, Thecc1EG041642, Thecc1EG041665, Thecc1EG041676, Thecc1EG041687, Thecc1EG041717, Thecc1EG041722, Thecc1EG041723, Thecc1EG041747, Thecc1EG041748, Thecc1EG041749, Thecc1EG041752, Thecc1EG041782, Thecc1EG041810, Thecc1EG041830, Thecc1EG041836, Thecc1EG041868,
Thecc1EG041871, Thecc1EG041872, Thecc1EG041894, Thecc1EG041939, Thecc1EG041948, Thecc1EG041985, Thecc1EG041994, Thecc1EG042008, Thecc1EG042009, Thecc1EG042023, Thecc1EG042037, Thecc1EG042044, Thecc1EG042059, Thecc1EG042069, Thecc1EG042070, Thecc1EG042110, Thecc1EG042126, Thecc1EG042138, Thecc1EG042157, Thecc1EG042158, Thecc1EG042168, Thecc1EG042175, Thecc1EG042176, Thecc1EG042242, Thecc1EG042264,
Thecc1EG042295, Thecc1EG042305, Thecc1EG042326, Thecc1EG042339, Thecc1EG042361, Thecc1EG042362, Thecc1EG042366, Thecc1EG042370, Thecc1EG042384, Thecc1EG042385, Thecc1EG042392, Thecc1EG042403, Thecc1EG042404, Thecc1EG042405, Thecc1EG042406, Thecc1EG042407, Thecc1EG042408, Thecc1EG042417, Thecc1EG042431, Thecc1EG042458, Thecc1EG042459, Thecc1EG042468, Thecc1EG042469, Thecc1EG042495, Thecc1EG042497,
Thecc1EG042524, Thecc1EG042528, Thecc1EG042558, Thecc1EG042564, Thecc1EG042578, Thecc1EG042587, Thecc1EG042588, Thecc1EG042590, Thecc1EG042630, Thecc1EG042640, Thecc1EG042643, Thecc1EG042651, Thecc1EG042666, Thecc1EG042688, Thecc1EG042689, Thecc1EG042692, Thecc1EG042694, Thecc1EG042713, Thecc1EG042723, Thecc1EG042750, Thecc1EG042775, Thecc1EG042790, Thecc1EG042792, Thecc1EG042793, Thecc1EG042817,
Thecc1EG042840, Thecc1EG042881, Thecc1EG042882, Thecc1EG042891, Thecc1EG042946, Thecc1EG042961, Thecc1EG043005, Thecc1EG043019, Thecc1EG043027, Thecc1EG043049, Thecc1EG043051, Thecc1EG043133, Thecc1EG043151, Thecc1EG043155, Thecc1EG043182, Thecc1EG043198, Thecc1EG043232, Thecc1EG043271, Thecc1EG043277, Thecc1EG043278, Thecc1EG043319, Thecc1EG043361, Thecc1EG043390, Thecc1EG043398, Thecc1EG043434,
Thecc1EG043445, Thecc1EG043568, Thecc1EG043625, Thecc1EG043627, Thecc1EG043657, Thecc1EG043659, Thecc1EG043683, Thecc1EG043851, Thecc1EG043879, Thecc1EG043921, Thecc1EG043923, Thecc1EG043990, Thecc1EG044063, Thecc1EG044173, Thecc1EG044272, Thecc1EG044329, Thecc1EG044366, Thecc1EG044368, Thecc1EG044386, Thecc1EG044476, Thecc1EG044495, Thecc1EG044500, Thecc1EG044608, Thecc1EG044626, Thecc1EG044628,
Thecc1EG044646, Thecc1EG044717, Thecc1EG044723, Thecc1EG044729, Thecc1EG044764, Thecc1EG044767, Thecc1EG044779, Thecc1EG044781, Thecc1EG045030, Thecc1EG045031, Thecc1EG045039, Thecc1EG045050, Thecc1EG045065, Thecc1EG045112, Thecc1EG045123, Thecc1EG045150, Thecc1EG045152, Thecc1EG045243, Thecc1EG045260, Thecc1EG045262, Thecc1EG045270, Thecc1EG045326, Thecc1EG045327, Thecc1EG045369, Thecc1EG045421,
Thecc1EG045439, Thecc1EG045450, Thecc1EG045468, Thecc1EG045499, Thecc1EG045551, Thecc1EG045554, Thecc1EG045578, Thecc1EG045579, Thecc1EG045580, Thecc1EG045585, Thecc1EG045589, Thecc1EG045622, Thecc1EG045636, Thecc1EG045840, Thecc1EG045882, Thecc1EG045888, Thecc1EG046009, Thecc1EG046012, Thecc1EG046031, Thecc1EG046065, Thecc1EG046081, Thecc1EG046263, Thecc1EG046279, Thecc1EG046376, Thecc1EG046393,
Thecc1EG046407, Thecc1EG046420, Thecc1EG046427, Thecc1EG046429, Thecc1EG046673, Thecc1EG046674, Thecc1EG046685, Thecc1EG046717, Thecc1EG046723, Thecc1EG046768, Thecc1EG046785, Thecc1EG046805, Thecc1EG046830, Thecc1EG046833, Thecc1EG046899, Thecc1EG046926, Thecc1EG046946, Thecc1EG046954, Thecc1EG046961, Thecc1EG046977, Thecc1EG046984, Thecc1EG046997, Thecc1EG047008, Thecc1EG047009, Thecc1EG047044,
Thecc1EG047061, Thecc1EG047071, Thecc1EG047091, Thecc1EG047094, Thecc1EG047100
